Organism: Brettanomyces naardenensis. Proteins placed by automatic annotation (unreviewed entries).

Member: molybdopterin molybdotransferase (EC 2.10.1.1); molybdopterin adenylyltransferase (EC 2.7.7.75). Genes: BRENAR_LOCUS2523 (A0A448YLL9)
  adenylyl-molybdopterin + molybdate = Mo-molybdopterin + AMP + H(+) [RHEA:35047]
  molybdopterin + ATP + H(+) = adenylyl-molybdopterin + diphosphate [RHEA:31331]
Member: cyclic pyranopterin monophosphate synthase (EC 4.6.1.17). Genes: BRENAR_LOCUS678 (A0A448YGI6)
  (8S)-3',8-cyclo-7,8-dihydroguanosine 5'-triphosphate = cyclic pyranopterin phosphate + diphosphate [RHEA:49580]

Pathway: molybdopterin biosynthesis (cofactor biosynthesis) in Brettanomyces naardenensis.
